A KEGG organism pathway
Organism: Fulvia fulva (Eukaryotes > Fungi > Ascomycetes > Dothideomycetes)
The steps and any description are KEGG's general ones. This genome's genes are matched to them by orthology.

## Genes
- CLAFUR5_11724: DNA-directed RNA polymerase II subunit RPB2 [K03010; EC 2.7.7.6]
- CLAFUR5_04361: DNA-directed RNA polymerase II subunit RPB1 [K03006; EC 2.7.7.6]
- CLAFUR5_02210: DNA-directed RNA polymerase II subunit RPB3 [K03011]
- CLAFUR5_04988: DNA-directed RNA polymerase II subunit RPB11 [K03008]
- CLAFUR5_00590: DNA-directed RNA polymerase II subunit rpb4 [K03012]
- CLAFUR5_00790: DNA-directed RNA polymerase II subunit rpb7 [K03015]
- CLAFUR5_06043: DNA-directed RNA polymerase II subunit RPB9 [K03017]
- CLAFUR5_03192: DNA-directed RNA polymerase III subunit RPC2 [K03021; EC 2.7.7.6]
- CLAFUR5_04385: DNA-directed RNA polymerase III subunit RPC1 [K03018; EC 2.7.7.6]
- CLAFUR5_07300: DNA-directed RNA polymerases I and III subunit RPAC2 [K03020]
- CLAFUR5_08130: DNA-directed RNA polymerases I and III subunit RPAC1 [K03027]
- CLAFUR5_03108: DNA-directed RNA polymerase III subunit rpc3 [K03023]
- CLAFUR5_03000: uncharacterized protein [K03026]
- CLAFUR5_03927: putative DNA-directed RNA polymerase III subunit rpc6 [K03025]
- CLAFUR5_10351: uncharacterized protein [K03024]
- CLAFUR5_01205: DNA-directed RNA polymerase III subunit rpc8 [K03022]
- CLAFUR5_04343: uncharacterized protein [K25304]
- CLAFUR5_00341: DNA-directed RNA polymerase III subunit RPC10 [K03019]
- CLAFUR5_09325: DNA-directed RNA polymerase I subunit RPA2 [K03002; EC 2.7.7.6]
- CLAFUR5_10939: DNA-directed RNA polymerase I subunit RPA12 [K03000]
- CLAFUR5_04278: DNA-directed RNA polymerase I subunit rpa43 [K03004]
- CLAFUR5_06623: DNA-directed RNA polymerase I subunit rpa49 [K03005]
- CLAFUR5_08934: DNA-directed RNA polymerases I, II, and III subunit RPABC1 [K03013]
- CLAFUR5_01178: DNA-directed RNA polymerases I, II, and III subunit RPABC2 [K03014]
- CLAFUR5_11549: DNA-directed RNA polymerases I, II, and III subunit RPABC3 [K03016]
- CLAFUR5_01276: DNA-directed RNA polymerases II, IV and V subunit 12 [K03009]
- CLAFUR5_07201: DNA-directed RNA polymerase subunit N [K03007]
- CLAFUR5_10088: DNA-directed RNA polymerases I, II, and III subunit RPABC5 [K03007]

This pathway is RNA polymerase - Fulvia fulva.
KEGG pathway ffu03020
Class: Genetic Information Processing > Transcription
